MapMan bin: Protein biosynthesis > translation initiation > mRNA loading > eIF4F mRNA unwinding complex > component eIF4E
Species: Ananas comosus
Database: MapMan bin assignment (PLAZA 5.0)
Identifier: 17.4.2.3.1
Parent bin: Protein biosynthesis > translation initiation > mRNA loading > eIF4F mRNA unwinding complex

Genes assigned to this bin (1):
- LOC109725961 (eukaryotic translation initiation factor 4E-1)
